Organism: Fodinibius salipaludis. Proteins placed by automatic annotation (unreviewed entries).

Sub-pathway: L-histidine from 5-phospho-alpha-D-ribose 1-diphosphate
Step 1 of 9: ATP phosphoribosyltransferase (EC 2.4.2.17). Genes: hisG (CK503_10960, A0A2A2GA22)
  1-(5-phospho-beta-D-ribosyl)-ATP + diphosphate = 5-phospho-alpha-D-ribose 1-diphosphate + ATP [RHEA:18473]
Step 3 of 9: phosphoribosyl-AMP cyclohydrolase (EC 3.5.4.19); phosphoribosyl-ATP diphosphatase (EC 3.6.1.31). Genes: hisI (CK503_11030, A0A2A2G7E3)
  1-(5-phospho-beta-D-ribosyl)-5'-AMP + H2O = 1-(5-phospho-beta-D-ribosyl)-5-[(5-phospho-beta-D-ribosylamino)methylideneamino]imidazole-4-carboxamide [RHEA:20049]
  1-(5-phospho-beta-D-ribosyl)-ATP + H2O = 1-(5-phospho-beta-D-ribosyl)-5'-AMP + diphosphate + H(+) [RHEA:22828]
Step 4 of 9: 1-(5-phosphoribosyl)-5-[(5-phosphoribosylamino)methylideneamino]imidazole-4-carboxamide isomerase (EC 5.3.1.16). Genes: hisA (CK503_11015, A0A2A2G9Y2)
  1-(5-phospho-beta-D-ribosyl)-5-[(5-phospho-beta-D-ribosylamino)methylideneamino]imidazole-4-carboxamide = 5-[(5-phospho-1-deoxy-D-ribulos-1-ylimino)methylamino]-1-(5-phospho-beta-D-ribosyl)imidazole-4-carboxamide [RHEA:15469]
Step 5 of 9: imidazole glycerol-phosphate synthase (EC 4.3.2.10). Genes: hisF (CK503_11025, A0A2A2GA08)
  5-[(5-phospho-1-deoxy-D-ribulos-1-ylimino)methylamino]-1-(5-phospho-beta-D-ribosyl)imidazole-4-carboxamide + L-glutamine = D-erythro-1-(imidazol-4-yl)glycerol 3-phosphate + 5-amino-1-(5-phospho-beta-D-ribosyl)imidazole-4-carboxamide + L-glutamate + H(+) [RHEA:24793]
Step 5 of 9: imidazole glycerol-phosphate synthase (EC 4.3.2.10); glutaminase (EC 3.5.1.2). Genes: hisH (CK503_10980, A0A2A2G7D1)
  5-[(5-phospho-1-deoxy-D-ribulos-1-ylimino)methylamino]-1-(5-phospho-beta-D-ribosyl)imidazole-4-carboxamide + L-glutamine = D-erythro-1-(imidazol-4-yl)glycerol 3-phosphate + 5-amino-1-(5-phospho-beta-D-ribosyl)imidazole-4-carboxamide + L-glutamate + H(+) [RHEA:24793]
  L-glutamine + H2O = L-glutamate + NH4(+) [RHEA:15889]
Step 6 of 9: imidazoleglycerol-phosphate dehydratase (EC 4.2.1.19). Genes: hisB (CK503_10975, A0A2A2G9Z8)
  D-erythro-1-(imidazol-4-yl)glycerol 3-phosphate = 3-(imidazol-4-yl)-2-oxopropyl phosphate + H2O [RHEA:11040]
Step 7 of 9: histidinol-phosphate transaminase (EC 2.6.1.9). Genes: hisC (CK503_10970, A0A2A2G9I4), hisC (CK503_02350, A0A2A2GG91)
  L-histidinol phosphate + 2-oxoglutarate = 3-(imidazol-4-yl)-2-oxopropyl phosphate + L-glutamate [RHEA:23744]
Step 9 of 9: histidinol dehydrogenase (EC 1.1.1.23). Genes: hisD (CK503_10965, A0A2A2G9X2)
  L-histidinol + 2 NAD(+) + H2O = L-histidine + 2 NADH + 3 H(+) [RHEA:20641]

Pathway: L-histidine biosynthesis (amino-acid biosynthesis) in Fodinibius salipaludis.
